UDP-N-acetyl-alpha-D-glucosamine biosynthesis in Chanos chanos

Class: Nucleotide-sugar biosynthesis. Proteins placed by automatic annotation (unreviewed entries).

Sub-pathway: N-acetyl-alpha-D-glucosamine 1-phosphate from alpha-D-glucosamine 6-phosphate (route I)
Step 1 of 2: glucosamine-phosphate N-acetyltransferase (EC 2.3.1.4). Genes: gnpnat1 (A0A6J2W8U1)
  D-glucosamine 6-phosphate + acetyl-CoA = N-acetyl-D-glucosamine 6-phosphate + CoA + H(+) [RHEA:10292]
Step 2 of 2: phosphoacetylglucosamine mutase (EC 5.4.2.3). Genes: pgm3 (A0A6J2W062)
  N-acetyl-alpha-D-glucosamine 1-phosphate = N-acetyl-D-glucosamine 6-phosphate [RHEA:23804]

Sub-pathway: alpha-D-glucosamine 6-phosphate from D-fructose 6-phosphate
Step 1 of 1: glutamine--fructose-6-phosphate transaminase (isomerizing) (EC 2.6.1.16). Genes: gfpt1 (A0A6J2VP48), gfpt2 (A0A6J2W417)
  D-fructose 6-phosphate + L-glutamine = D-glucosamine 6-phosphate + L-glutamate [RHEA:13237]
